# alpha-Linolenic acid metabolism - Elizabethkingia sp. 2-6
KEGG pathway elz00592
Organism: Elizabethkingia sp. 2-6 (Prokaryotes > Bacteria > Bacteroidota > Elizabethkingia)
Genes are placed on KEGG's reference pathway by orthology. The organism may not use every step.
Class: Metabolism > Lipid metabolism

## Reactions
3-Oxo-OPC8-CoA => OPC6-CoA. OPC6-CoA + Acetyl-CoA <=> CoA + 3-Oxo-OPC8-CoA (R07891, EC 2.3.1.16). Catalysed by acetyl-CoA acyltransferase: FCS00_20030.
3-Oxo-OPC6-CoA => OPC4-CoA. OPC4-CoA + Acetyl-CoA <=> CoA + 3-Oxo-OPC6-CoA (R07895, EC 2.3.1.16). Catalysed by acetyl-CoA acyltransferase: FCS00_20030.
3-Oxo-OPC4-CoA => (+)-7-Isojasmonic acid CoA. (+)-7-Isojasmonic acid CoA + Acetyl-CoA <=> CoA + 3-Oxo-OPC4-CoA (R07899, EC 2.3.1.16). Catalysed by acetyl-CoA acyltransferase: FCS00_20030.
